Beta-alanine biosynthesis in Loxodonta africana

Class: Amino-acid biosynthesis. Proteins placed by automatic annotation (unreviewed entries).

Member: dihydropyrimidine dehydrogenase (NADP(+)) (EC 1.3.1.2). Genes: DPYD (G3SP95)
  5,6-dihydrothymine + NADP(+) = thymine + NADPH + H(+) [RHEA:58284]
  5,6-dihydrouracil + NADP(+) = uracil + NADPH + H(+) [RHEA:18093]
